A KEGG organism pathway
Organism: Zophobihabitans entericus (Prokaryotes > Bacteria > other Gammaproteobacteria > Zophobihabitans)
Genes are placed on KEGG's reference pathway by orthology. The organism may not use every step.

Reactions
Cyclohexane-1-carboxylate => trans-4-Hydroxycyclohexanecarboxylate. Cyclohexane-1-carboxylate + 2 Reduced ferredoxin + Oxygen + 2 H+ <=> trans-4-Hydroxycyclohexanecarboxylate + 2 Oxidized ferredoxin + H2O (R13327, EC 1.14.15.40). Catalysed by ferredoxin, 2Fe-2S: fdx (IPMB12_02745).
2-Hydroxymuconate <=> gamma-Oxalocrotonate (R03966, EC 5.3.2.6). Catalysed by 4-oxalocrotonate tautomerase: IPMB12_05590.
Parapyruvate => Pyruvate. Parapyruvate <=> 2 Pyruvate (R00008, EC 4.1.3.17). Catalysed by 4-hydroxy-4-methyl-2-oxoglutarate aldolase: IPMB12_08020.
Acetoacetyl-CoA => Acetyl-CoA. 2 Acetyl-CoA <=> CoA + Acetoacetyl-CoA (R00238, EC 2.3.1.9). Catalysed by acetyl-CoA C-acetyltransferase: IPMB12_10325.
4-Carboxy-4-hydroxy-2-oxoadipate <=> Oxaloacetate + Pyruvate (R00350, EC 4.1.3.17). Catalysed by 4-hydroxy-4-methyl-2-oxoglutarate aldolase: IPMB12_08020.

The pathway described above: Benzoate degradation - Zophobihabitans entericus
KEGG pathway orb00362
Class: Metabolism > Xenobiotics biodegradation and metabolism
